L-lysine degradation via saccharopine pathway in Achromobacter spanius

Class: Amino-acid degradation. Proteins placed by automatic annotation (unreviewed entries).

Sub-pathway: glutaryl-CoA from L-lysine
Step 6 of 6: dihydrolipoyllysine-residue succinyltransferase (EC 2.3.1.61). Genes: CLM73_06995 (A0A2S0I4D1)
  N(6)-[(R)-dihydrolipoyl]-L-lysyl-[protein] + succinyl-CoA = N(6)-[(R)-S(8)-succinyldihydrolipoyl]-L-lysyl-[protein] + CoA [RHEA:15213]
